Organism: Cucumis sativus L.
Source: MapMan bin assignment (PLAZA 5.0)

Genes assigned to this bin (1):
- CsaV3_7G029180

MapMan bin: Protein biosynthesis > ribosome biogenesis > large ribosomal subunit (LSU) > LSU processome > pre-60S ribosomal subunit nuclear assembly > assembly factor (NOP16)
Identifier: 17.1.2.2.1.6
Parent bin: Protein biosynthesis > ribosome biogenesis > large ribosomal subunit (LSU) > LSU processome > pre-60S ribosomal subunit nuclear assembly
